Lipid metabolism > glycerolipid biosynthesis > phosphatidylethanolamine > CDP-ethanolamine pathway > ethanolamine kinase
Solanum lycopersicum, MapMan bin assignment (PLAZA 5.0)

Identifier: 5.2.4.1.2
Parent bin: Lipid metabolism > glycerolipid biosynthesis > phosphatidylethanolamine > CDP-ethanolamine pathway

Genes assigned to this bin (1):
- LOC101258577 (probable ethanolamine kinase)
